Organism: Bos taurus

Receptors in cell-cell communication lists:
CRHR1: listed by ConnectomeDB2025; inferred from the human pair; PMID 11416224
CRHR2: listed by ConnectomeDB2025; inferred from the human pair; PMID 11416224, 15450949

Ligand: UCN3
Protein name: Urocortin-3